Transport, Outer Membrane Porin in Streptomyces pristinaespiralis HCCB 10218
Subsystem of EMBL GEMs Streptomyces pristinaespiralis HCCB 10218, a genome-scale metabolic model of Streptomyces pristinaespiralis HCCB 10218. It holds 93 reactions and 2 genes.
The model file names no subsystems; reactions are grouped by the subsystem or pathway that their identifiers have in BiGG, VMH, KEGG or MetaCyc, so a group may be only a fragment of its pathway.

- 2',3'-Cyclic AMP [extracellular space] <=> 2',3'-Cyclic AMP [periplasm]. 23cAMP transport via diffusion (extracellular to periplasm), no gene assigned.
- 2',3'-Cyclic CMP [extracellular space] <=> 2',3'-Cyclic CMP [periplasm]. 23cCMP transport via diffusion (extracellular to periplasm), no gene assigned.
- 2',3'-Cyclic GMP [extracellular space] <=> 2',3'-Cyclic GMP [periplasm]. 23cGMP transport via diffusion (extracellular to periplasm), no gene assigned.
- 2',3'-Cyclic UMP [extracellular space] <=> 2',3'-Cyclic UMP [periplasm]. 23cUMP transport via diffusion (extracellular to periplasm), no gene assigned.
- 4-Aminobutanoate [extracellular space] <=> 4-Aminobutanoate [periplasm]. 4-aminobutyrate transport via diffusion (extracellular to periplasm), no gene assigned.
- N-Acetyl-D-glucosamine [extracellular space] <=> N-Acetyl-D-glucosamine [periplasm]. N-Acetyl-D-glucosamine transport via diffusion (extracellular to periplasm), no gene assigned.
- Acetate [extracellular space] <=> Acetate [periplasm]. Acetate transport via diffusion (extracellular to periplasm), encoded by H3L99_RS22765.
- Adenine [extracellular space] <=> Adenine [periplasm]. Adenine transport via diffusion (extracellular to periplasm), no gene assigned.
- Agmatine [extracellular space] <=> Agmatine [periplasm]. Agmatine transport via diffusion (extracellular to periplasm), no gene assigned.
- 2-Oxoglutarate [extracellular space] <=> 2-Oxoglutarate [periplasm]. Alpha-ketoglutarate transport via diffusion (extracellular to periplasm), no gene assigned.
- AMP [extracellular space] <=> AMP [periplasm]. AMP transport via diffusion (extracellular to periplasm), no gene assigned.
- N-Acetyl-D-glucosamine(anhydrous)N-Acetylmuramic acid [extracellular space] <=> N-Acetyl-D-glucosamine(anhydrous)N-Acetylmuramic acid [periplasm]. GlcNAc-anhMurNAc transport via diffusion (extracellular to periplasm), no gene assigned.
- Arsenite [extracellular space] <=> Arsenite [periplasm]. Arsenite transport via diffusion (extracellular to periplasm), no gene assigned.
- L-Aspartate [extracellular space] <=> L-Aspartate [periplasm]. L-aspartate transport via diffusion (extracellular to periplasm), no gene assigned.
- Butanesulfonate [extracellular space] <=> Butanesulfonate [periplasm]. Butanesulfonate transport via diffusion (extracellular to periplasm), encoded by H3L99_RS22765.
- Butyrate (n-C4:0) [extracellular space] <=> Butyrate (n-C4:0) [periplasm]. Butyrate transport via diffusion (extracellular to periplasm), encoded by H3L99_RS22765.
- Calcium [extracellular space] <=> Calcium [periplasm]. Calcium (Ca+2) transport via diffusion (extracellular to periplasm) (EC 3.6.3.8), encoded by H3L99_RS22765.
- Cadmium [extracellular space] <=> Cadmium [periplasm]. Cadmium (Cd+2) transport via diffusion (extracellular to periplasm), encoded by H3L99_RS22765.
- Citrate [extracellular space] <=> Citrate [periplasm]. Citrate transport via diffusion (extracellular to periplasm), no gene assigned.
- Cellobiose [extracellular space] <=> Cellobiose [periplasm]. Cellobiose transport transport via diffusion extracellular to periplasm, encoded by H3L99_RS13390.
- Cellobiose [periplasm] => Cellobiose [cytosol]. Cellobiose transport via permease, no gene assigned.
- Chloride [extracellular space] <=> Chloride [periplasm]. Chloride (Cl-1) transport via diffusion (extracellular to periplasm), encoded by H3L99_RS22765.
- CMP [extracellular space] <=> CMP [periplasm]. CMP transport via diffusion (extracellular to periplasm), no gene assigned.
- CO2 [extracellular space] <=> CO2 [periplasm]. CO2 transport via diffusion (extracellular to periplasm), encoded by H3L99_RS22765.
- Co2+ [extracellular space] <=> Co2+ [periplasm]. Cobalt (Co+2) transport via diffusion (extracellular to periplasm), encoded by H3L99_RS22765.
- L-Carnitine [extracellular space] <=> L-Carnitine [periplasm]. L-carnitine transport via diffusion (extracellular to periplasm), no gene assigned.
- Cu2+ [extracellular space] <=> Cu2+ [periplasm]. Copper (Cu+2) transport via diffusion (extracellular to periplasm), encoded by H3L99_RS22765.
- Cu+ [extracellular space] <=> Cu+ [periplasm]. Copper (Cu+1) transport via diffusion (extracellular to periplasm), encoded by H3L99_RS22765.
- DAMP [extracellular space] <=> DAMP [periplasm]. DAMP transport via diffusion (extracellular to periplasm), no gene assigned.
- D Arabinose [extracellular space] <=> D Arabinose [periplasm]. D-arabinose transport via diffusion (extracellular to periplasm), encoded by H3L99_RS13390.
- Decanoate (n-C10:0) [extracellular space] <=> Decanoate (n-C10:0) [periplasm]. Decanoate transport via diffusion (extracellular to periplasm), no gene assigned.
- DCMP [extracellular space] <=> DCMP [periplasm]. DCMP transport via diffusion (extracellular to periplasm), no gene assigned.
- DGMP [extracellular space] <=> DGMP [periplasm]. DGMP transport via diffusion (extracellular to periplasm), no gene assigned.
- Deoxyguanosine [extracellular space] <=> Deoxyguanosine [periplasm]. Deoxyguanosine transport via diffusion (extracellular to periplasm), no gene assigned.
- DTMP [extracellular space] <=> DTMP [periplasm]. DTMP transport via diffusion (extracellular to periplasm), no gene assigned.
- Ethanesulfonate [extracellular space] <=> Ethanesulfonate [periplasm]. Ethanesulfonate transport via diffusion (extracellular to periplasm), encoded by H3L99_RS22765.
- Ethanol [extracellular space] <=> Ethanol [periplasm]. Ethanol transport via diffusion (extracellular to periplasm), encoded by H3L99_RS22765.
- Fe2+ [extracellular space] <=> Fe2+ [periplasm]. Iron (II) transport via diffusion (extracellular to periplasm), encoded by H3L99_RS22765.
- Fe3+ [extracellular space] <=> Fe3+ [periplasm]. Iron (III) transport via diffusion (extracellular to periplasm), encoded by H3L99_RS22765.
- Formate [extracellular space] <=> Formate [periplasm]. Formate transport via diffusion (extracellular to periplasm), encoded by H3L99_RS22765.
- D-Fructose [extracellular space] <=> D-Fructose [periplasm]. D-fructose transport via diffusion (extracellular to periplasm), no gene assigned.
- D-Galactonate [extracellular space] <=> D-Galactonate [periplasm]. D-galactonate transport via diffusion (extracellular to periplasm), no gene assigned.
- D-Galactose [extracellular space] <=> D-Galactose [periplasm]. D-galactose transport via diffusion (extracellular to periplasm), no gene assigned.
- D-Galacturonate [extracellular space] <=> D-Galacturonate [periplasm]. D-galacturonate transport via diffusion (extracellular to periplasm), encoded by H3L99_RS22765.
- D-Glucose [extracellular space] <=> D-Glucose [periplasm]. Glucose transport via diffusion (extracellular to periplasm), no gene assigned.
- D-Glucuronate [extracellular space] <=> D-Glucuronate [periplasm]. D-glucuronat transport via diffusion (extracellular to periplasm), encoded by H3L99_RS22765.
- Glycine betaine [extracellular space] <=> Glycine betaine [periplasm]. Glycine betaine transport via diffusion (extracellular to periplasm), no gene assigned.
- Glycerol [extracellular space] <=> Glycerol [periplasm]. Glycerol transport via diffusion (extracellular to periplasm), encoded by H3L99_RS22765.
- GMP [extracellular space] <=> GMP [periplasm]. GMP transport via diffusion (extracellular to periplasm), no gene assigned.
- H2O [extracellular space] <=> H2O [periplasm]. H2O transport via diffusion (extracellular to periplasm), encoded by H3L99_RS22765 (can also be spontaneous).
- H2 [extracellular space] <=> H2 [periplasm]. Hydrogen transport via diffusion (extracellular to periplasm), encoded by H3L99_RS22765.
- L-Histidine [extracellular space] <=> L-Histidine [periplasm]. L-histidine transport via diffusion (extracellular to periplasm), no gene assigned.
- H+ [extracellular space] <=> H+ [periplasm]. Proton transport via diffusion (extracellular to periplasm), encoded by H3L99_RS22765.
- Hypoxanthine [extracellular space] <=> Hypoxanthine [periplasm]. Hypoxanthine transport via diffusion (extracellular to periplasm), encoded by H3L99_RS22765.
- Isocitrate [extracellular space] <=> Isocitrate [periplasm]. Citrate transport via diffusion extracellular to periplasm, no gene assigned.
- L-Isoleucine [extracellular space] <=> L-Isoleucine [periplasm]. L-isoleucine transport via diffusion (extracellular to periplasm), encoded by H3L99_RS22765.
- IMP [extracellular space] <=> IMP [periplasm]. IMP transport via diffusion (extracellular to periplasm), no gene assigned.
- Myo-Inositol [extracellular space] <=> Myo-Inositol [periplasm]. Inositol transport via diffusion (extracellular to periplasm), no gene assigned.
- Isethionic acid [extracellular space] <=> Isethionic acid [periplasm]. Isethionate transport via diffusion (extracellular to periplasm), encoded by H3L99_RS22765.
- Potassium [extracellular space] <=> Potassium [periplasm]. Potassium transport via diffusion (extracellular to periplasm), encoded by H3L99_RS22765.
- L-Leucine [extracellular space] <=> L-Leucine [periplasm]. L-leucine transport via diffusion (extracellular to periplasm), encoded by H3L99_RS22765.
- L-Lysine [extracellular space] <=> L-Lysine [periplasm]. L-lysine transport via diffusion (extracellular to periplasm), encoded by H3L99_RS22765.
- Methanol [extracellular space] <=> Methanol [periplasm]. Methanol transport via diffusion (extracellular to periplasm), encoded by H3L99_RS22765.
- Magnesium [extracellular space] <=> Magnesium [periplasm]. Magnesium (Mg+2) transport via diffusion (extracellular to periplasm), encoded by H3L99_RS22765.
- Mn2+ [extracellular space] <=> Mn2+ [periplasm]. Manganese (Mn+2) transport via diffusion (extracellular to periplasm), encoded by H3L99_RS22765.
- Molybdate [extracellular space] <=> Molybdate [periplasm]. Molybdate transport via diffusion (extracellular to periplasm), encoded by H3L99_RS22765.
- Methanesulfonate [extracellular space] <=> Methanesulfonate [periplasm]. Methanesulfonate transport via diffusion (extracellular to periplasm), encoded by H3L99_RS22765.
- Sodium [extracellular space] <=> Sodium [periplasm]. Sodium transport via diffusion (extracellular to periplasm), encoded by H3L99_RS22765.
- Ammonium [extracellular space] <=> Ammonium [periplasm]. Ammonia transport via diffusion (extracellular to periplasm), encoded by H3L99_RS22765 (can also be spontaneous).
- Nickel [extracellular space] <=> Nickel [periplasm]. Nickel transport via diffusion (extracellular to periplasm), encoded by H3L99_RS22765.
- Nitrite [extracellular space] <=> Nitrite [periplasm]. Nitrite transport via diffusion (extracellular to periplasm), encoded by H3L99_RS22765.
- Nitrate [extracellular space] <=> Nitrate [periplasm]. Nitrate transport via diffusion (extracellular to periplasm), encoded by H3L99_RS22765.
- Octanoate (n-C8:0) [extracellular space] <=> Octanoate (n-C8:0) [periplasm]. Octanoate transport via diffusion (extracellular to periplasm), no gene assigned.
- Phosphate [extracellular space] <=> Phosphate [periplasm]. Phosphate transport via diffusion (extracellular to periplasm), encoded by H3L99_RS22765.
- Propionate (n-C3:0) [extracellular space] <=> Propionate (n-C3:0) [periplasm]. Propionate transport via diffusion, encoded by H3L99_RS22765.
- L-Prolinylglycine [extracellular space] <=> L-Prolinylglycine [periplasm]. L-Prolinylglycine transport via diffusion (extracellular to periplasm), no gene assigned.
- Putrescine [extracellular space] <=> Putrescine [periplasm]. Putrescine transport via diffusion (extracellular to periplasm), no gene assigned.
- Pyruvate [extracellular space] <=> Pyruvate [periplasm]. Pyruvate transport via diffusion (extracellular to periplasm), encoded by H3L99_RS22765.
- Raffinose [extracellular space] <=> Raffinose [periplasm]. Raffinose transport transport via diffusion extracellular to periplasm, encoded by H3L99_RS13390.
- D-Ribose [extracellular space] <=> D-Ribose [periplasm]. Ribose transport via diffusion (extracellular to periplasm), no gene assigned.
- Salicin [extracellular space] <=> Salicin [periplasm]. Salicin transport transport via diffusion extracellular to periplasm, encoded by H3L99_RS13390.
- Shikimate [extracellular space] <=> Shikimate [periplasm]. Shikimate transport via diffusion (extracellular to periplasm), no gene assigned.
- Sulfate [extracellular space] <=> Sulfate [periplasm]. Sulfate transport via diffusion (extracellular to periplasm), encoded by H3L99_RS22765.
- Sulfoacetate [extracellular space] <=> Sulfoacetate [periplasm]. Sulfoaceate transport via diffusion (extracellular to periplasm), encoded by H3L99_RS22765.
- D-tartrate [extracellular space] <=> D-tartrate [periplasm]. D-tartrate transport via diffusion (extracellular to periplasm), no gene assigned.
- Taurine [extracellular space] <=> Taurine [periplasm]. Taurine transport via diffusion (extracellular to periplasm), encoded by H3L99_RS22765.
- L-Threonine [extracellular space] <=> L-Threonine [periplasm]. L-threonine transport via diffusion (extracellular to periplasm), no gene assigned.
- UMP [extracellular space] <=> UMP [periplasm]. UMP transport via diffusion (extracellular to periplasm), no gene assigned.
- Uracil [extracellular space] <=> Uracil [periplasm]. Uracil transport via diffusion (extracellular to periplasm), no gene assigned.
- L-Valine [extracellular space] <=> L-Valine [periplasm]. L-valine transport via diffusion (extracellular to periplasm), encoded by H3L99_RS22765.
- Xanthosine 5'-phosphate [extracellular space] <=> Xanthosine 5'-phosphate [periplasm]. XMP transport via diffusion (extracellular to periplasm), no gene assigned.
- Xanthosine [extracellular space] <=> Xanthosine [periplasm]. Xanthosine transport via diffusion (extracellular to periplasm), no gene assigned.
- Zinc [extracellular space] <=> Zinc [periplasm]. Zinc (Zn+2) transport via diffusion (extracellular to periplasm), encoded by H3L99_RS22765.

Genes: H3L99_RS22765, H3L99_RS13390